Organism: Quercus lobata
Source: MapMan bin assignment (PLAZA 5.0)

Subgroup 1 (3):
- LOC115987104 (Endoplasmic reticulum vesicle transporter protein)
- LOC115991953 (endoplasmic reticulum-Golgi intermediate compartment protein 3-like)
- LOC115971556 (endoplasmic reticulum-Golgi intermediate compartment protein 3-like)

Subgroup 2 (1):
LOC115987104

Subgroup 3 (1):
- LOC115957663 (protein disulfide-isomerase 5-4-like)

K/HDEL-signature (3):
- LOC115962326 (ER lumen protein-retaining receptor)
- LOC115992138 (ER lumen protein-retaining receptor A)
- QL09p048685

Membrane (4):
- LOC115968799 (protein RER1A-like)
- QL08p020541
- QL06p046956
- LOC115974357 (protein RER1B-like)

MapMan bin: Vesicle trafficking > Golgi-ER retrograde trafficking > protein cargo receptor activities
Identifier: 22.2.2
Parent bin: Vesicle trafficking > Golgi-ER retrograde trafficking
Child terms with annotated genes: Vesicle trafficking > Golgi-ER retrograde trafficking > protein cargo receptor activities > cargo receptor (ERV-A) (3); Vesicle trafficking > Golgi-ER retrograde trafficking > protein cargo receptor activities > cargo receptor (ERV-B) (1); Vesicle trafficking > Golgi-ER retrograde trafficking > protein cargo receptor activities > cargo receptor (PDI-C) (1); Vesicle trafficking > Golgi-ER retrograde trafficking > protein cargo receptor activities > K/HDEL-signature cargo receptor (ERD2) (3); Vesicle trafficking > Golgi-ER retrograde trafficking > protein cargo receptor activities > membrane protein cargo receptor (RER1) (4)
